Organism: Elaeis guineensis
Source: MapMan bin assignment (PLAZA 5.0)

Genes assigned to this bin (5):
p5.00_sc00017_p0207, p5.00_sc00193_p0016, p5.00_sc00085_p0018, p5.00_sc00005_p0128, p5.00_sc00134_p0057

MapMan bin: Protein homeostasis > ubiquitin-proteasome system > N-degron pathways > Pro/N-degron pathway > GID ubiquitination complex > ubiquitin-conjugating component GID3
Identifier: 19.2.1.3.1.3
Parent bin: Protein homeostasis > ubiquitin-proteasome system > N-degron pathways > Pro/N-degron pathway > GID ubiquitination complex
